Organism: Sulfuricurvum kujiense DSM 16994. Proteins placed by automatic annotation (unreviewed entries).

Sub-pathway: N(2)-acetyl-L-ornithine from L-glutamate
Step 1 of 4: amino-acid N-acetyltransferase (EC 2.3.1.1); glutamate N-acetyltransferase (EC 2.3.1.35). Genes: argJ (Sulku_0373, E4TZ41)
  L-glutamate + acetyl-CoA = N-acetyl-L-glutamate + CoA + H(+) [RHEA:24292]
  N(2)-acetyl-L-ornithine + L-glutamate = N-acetyl-L-glutamate + L-ornithine [RHEA:15349]
Step 2 of 4: acetylglutamate kinase (EC 2.7.2.8). Genes: argB (Sulku_1577, E4U052)
  N-acetyl-L-glutamate + ATP = N-acetyl-L-glutamyl 5-phosphate + ADP [RHEA:14629]
Step 3 of 4: N-acetyl-gamma-glutamyl-phosphate reductase (EC 1.2.1.38). Genes: argC (Sulku_0563, E4U0D2)
  N-acetyl-L-glutamate 5-semialdehyde + phosphate + NADP(+) = N-acetyl-L-glutamyl 5-phosphate + NADPH + H(+) [RHEA:21588]
Step 4 of 4: acetylornithine transaminase (EC 2.6.1.11). Genes: argD (Sulku_1605, E4U080)
  N(2)-acetyl-L-ornithine + 2-oxoglutarate = N-acetyl-L-glutamate 5-semialdehyde + L-glutamate [RHEA:18049]

Sub-pathway: carbamoyl phosphate from bicarbonate
Step 1 of 1: carbamoyl-phosphate synthase (glutamine-hydrolyzing) (EC 6.3.5.5). Genes: carA (Sulku_2351, E4TXS5)
  hydrogencarbonate + L-glutamine + 2 ATP + H2O = carbamoyl phosphate + L-glutamate + 2 ADP + phosphate + 2 H(+) [RHEA:18633]
  L-glutamine + H2O = L-glutamate + NH4(+) [RHEA:15889]
Step 1 of 1: carbamoyl-phosphate synthase (glutamine-hydrolyzing) (EC 6.3.5.5); carbamoyl-phosphate synthase (ammonia) (EC 6.3.4.16). Genes: carB (Sulku_1845, E4U1N2)
  hydrogencarbonate + L-glutamine + 2 ATP + H2O = carbamoyl phosphate + L-glutamate + 2 ADP + phosphate + 2 H(+) [RHEA:18633]
  hydrogencarbonate + NH4(+) + 2 ATP = carbamoyl phosphate + 2 ADP + phosphate + 2 H(+) [RHEA:18029]

Sub-pathway: L-arginine from L-ornithine and carbamoyl phosphate
Step 2 of 3: argininosuccinate synthase (EC 6.3.4.5). Genes: argG (Sulku_0731, E4U193)
  L-citrulline + L-aspartate + ATP = 2-(N(omega)-L-arginino)succinate + AMP + diphosphate + H(+) [RHEA:10932]
Step 3 of 3: argininosuccinate lyase (EC 4.3.2.1). Genes: argH (Sulku_0876, E4U292)
  2-(N(omega)-L-arginino)succinate = fumarate + L-arginine [RHEA:24020]

Pathway: L-arginine biosynthesis (amino-acid biosynthesis) in Sulfuricurvum kujiense DSM 16994.
